One subsystem of Path2Models BMID000000140988, a genome-scale metabolic model of Postia placenta (strain ATCC 44394 / Madison 698-R): 18 reactions and 6 genes.
The model assigns no subsystems; reactions are grouped by the KEGG pathway of their KEGG reaction, so a group may be only a fragment of its pathway. Arrows are two-way because the pipeline did not curate directions.

reaction | equation | compartment | EC | gene rule | PMID
(S)-Hydroxydecanoyl-CoA hydro-lyase | H2O + trans-dec-2-enoyl-CoA <-> (S)-3-hydroxydecanoyl-CoA | intracellular | 4.2.1.17, 4.2.1.74 | POSPLDRAFT_88581 | -
(S)-Hydroxyhexanoyl-CoA hydro-lyase | H2O + trans-hex-2-enoyl-CoA <-> (S)-3-hydroxyhexanoyl-CoA | intracellular | 4.2.1.-, 4.2.1.17, 4.2.1.74 | POSPLDRAFT_88581 | -
(S)-3-Hydroxybutanoyl-CoA hydro-lyase | H2O + crotonoyl-CoA(4-) <-> (S)-3-hydroxybutanoyl-CoA(4-) | intracellular | 4.2.1.-, 4.2.1.116, 4.2.1.17, 4.2.1.55 | POSPLDRAFT_88581 | -
(S)-3-Hydroxybutanoyl-CoA:NAD+ oxidoreductase | H(+) + NADH(2-) + acetoacetyl-CoA(4-) <-> (S)-3-hydroxybutanoyl-CoA(4-) + NAD(+) | intracellular | 1.1.1.157, 1.1.1.211, 1.1.1.35 | POSPLDRAFT_88727 | -
primary_alcohol:NAD+ oxidoreductase | H(+) + NADH(2-) + aldehyde <-> NAD(+) + a primary alcohol | intracellular | 1.1.1.1, 1.1.1.71 | POSPLDRAFT_88101 | -
Glutaryl-CoA:(acceptor) 2,3-oxidoreductase (decarboxylating) | H(+) + CO(2) + crotonoyl-CoA(4-) + FADH2 <-> 2 H(+) + glutaryl-CoA(5-) + FAD | intracellular | 1.3.8.6, 1.3.99.7 | POSPLDRAFT_96011 | -
Palmitate:CoA ligase (AMP-forming) | diphosphate(3-) + AMP + palmitoyl-CoA <-> palmitate + CoA + ATP | intracellular | 6.2.1.12, 6.2.1.3 | POSPLDRAFT_95930 | -
Butanoyl-CoA:oxygen 2-oxidoreductase | H(+) + crotonoyl-CoA(4-) + FADH2 <-> H(+) + butanoyl-CoA + FAD | intracellular | 1.3.3.6, 1.3.8.1, 1.3.8.7, 1.3.99.-, 1.3.99.2, 1.3.99.3 | POSPLDRAFT_25053 | -
Hexanoyl-CoA:(acceptor) 2,3-oxidoreductase | H(+) + FADH2 + trans-hex-2-enoyl-CoA <-> H(+) + hexanoyl-CoA + FAD | intracellular | 1.3.3.6, 1.3.8.1, 1.3.8.7, 1.3.8.8, 1.3.99.-, 1.3.99.13, 1.3.99.2, 1.3.99.3 | POSPLDRAFT_25053 | -
Octanoyl-CoA:oxygen 2-oxidoreductase | H(+) + octanoyl-CoA(4-) + FAD <-> H(+) + FADH2 + trans-oct-2-enoyl-CoA | intracellular | 1.3.3.6, 1.3.8.7, 1.3.8.8, 1.3.99.-, 1.3.99.13, 1.3.99.3 | POSPLDRAFT_25053 | -
(S)-Hydroxyoctanoyl-CoA hydro-lyase | H2O + trans-oct-2-enoyl-CoA <-> (S)-3-hydroxyoctanoyl-CoA | intracellular | 4.2.1.17, 4.2.1.74 | POSPLDRAFT_88581 | -
Decanoyl-CoA:(acceptor) 2,3-oxidoreductase | H(+) + FADH2 + trans-dec-2-enoyl-CoA <-> H(+) + decanoyl-CoA + FAD | intracellular | 1.3.3.6, 1.3.8.7, 1.3.8.8, 1.3.99.-, 1.3.99.13, 1.3.99.3 | POSPLDRAFT_25053 | -
Lauroyl-CoA:(acceptor) 2,3-oxidoreductase | H(+) + lauroyl-CoA(4-) + FAD <-> H(+) + FADH2 + trans-dodec-2-enoyl-CoA(4-) | intracellular | 1.3.3.6, 1.3.8.7, 1.3.8.8, 1.3.99.-, 1.3.99.13, 1.3.99.3 | POSPLDRAFT_25053 | -
(S)-3-Hydroxydodecanoyl-CoA hydro-lyase | H2O + trans-dodec-2-enoyl-CoA(4-) <-> (S)-3-hydroxylauroyl-CoA | intracellular | 4.2.1.17, 4.2.1.74 | POSPLDRAFT_88581 | -
Tetradecanoyl-CoA:(acceptor) 2,3-oxidoreductase | H(+) + myristoyl-CoA(4-) + FAD <-> H(+) + FADH2 + trans-tetradec-2-enoyl-CoA | intracellular | 1.3.3.6, 1.3.8.7, 1.3.8.8, 1.3.8.9, 1.3.99.-, 1.3.99.13, 1.3.99.3 | POSPLDRAFT_25053 | -
(S)-3-Hydroxytetradecanoyl-CoA hydro-lyase | H2O + trans-tetradec-2-enoyl-CoA <-> (S)-3-hydroxytetradecanoyl-CoA | intracellular | 4.2.1.17, 4.2.1.74 | POSPLDRAFT_88581 | -
Palmitoyl-CoA:oxygen 2-oxidoreductase | H(+) + palmitoyl-CoA + FAD <-> H(+) + FADH2 + (E)-hexadec-2-enoyl-CoA | intracellular | 1.3.3.6, 1.3.8.7, 1.3.8.8, 1.3.8.9, 1.3.99.-, 1.3.99.13, 1.3.99.3 | POSPLDRAFT_25053 | -
(S)-3-Hydroxyhexadecanoyl-CoA hydro-lyase | H2O + (E)-hexadec-2-enoyl-CoA <-> (S)-3-hydroxypalmitoyl-CoA | intracellular | 4.2.1.17, 4.2.1.74 | POSPLDRAFT_88581 | -

Genes: POSPLDRAFT_88581, POSPLDRAFT_88101, POSPLDRAFT_96011, POSPLDRAFT_95930, POSPLDRAFT_25053, POSPLDRAFT_88727

Subsystem: Fatty acid degradation